Organism: Plenodomus lingam JN3. Proteins placed by automatic annotation (unreviewed entries).

Sub-pathway: alpha-D-mannose 1-phosphate from D-fructose 6-phosphate
Step 1 of 2: mannose-6-phosphate isomerase (EC 5.3.1.8). Genes: LEMA_P044690.1 (E4ZP39), LEMA_P079290.1 (E5A4Z2)
  D-mannose 6-phosphate = D-fructose 6-phosphate [RHEA:12356]
Step 2 of 2: phosphomannomutase (EC 5.4.2.8). Genes: LEMA_P064390.1 (E4ZG93)
  alpha-D-mannose 1-phosphate = D-mannose 6-phosphate [RHEA:11140]

Sub-pathway: GDP-alpha-D-mannose from alpha-D-mannose 1-phosphate (GTP route)
Step 1 of 1: mannose-1-phosphate guanylyltransferase (EC 2.7.7.13). Genes: LEMA_P014630.1 (E5A9J2)
  alpha-D-mannose 1-phosphate + GTP + H(+) = GDP-alpha-D-mannose + diphosphate [RHEA:15229]

Pathway: GDP-alpha-D-mannose biosynthesis (nucleotide-sugar biosynthesis) in Plenodomus lingam JN3.
